Pathway: Methane metabolism - Georgenia yuyongxinii
KEGG pathway gyu00680
Organism: Georgenia yuyongxinii (Prokaryotes > Bacteria > Actinomycetota > Georgenia)
Projected from a reference pathway through KEGG orthologs, so not all of it need apply to this organism.
Class: Metabolism > Energy metabolism

Methane is metabolized principally by methanotrophs and methanogens in the global carbon cycle. Methanotrophs consume methane as the only source of carbon, while methanogens produce methane as a metabolic byproduct. Methylotrophs, which are microorganisms that can obtain energy for growth by oxidizing one-carbon compounds, such as methanol and methane, are situated between methanotrophs and methanogens. Methanogens can obtain energy for growth by converting a limited number of substrates to methane under anaerobic conditions. Three types of methanogenic pathways are known: CO2 to methane, methanol to methane, and acetate to methane. Methanogens use 2-mercaptoethanesulfonate (CoM; coenzyme M) as the terminal methyl carrier in methanogenesis and have four enzymes for CoM biosynthesis. Coenzyme B-Coenzyme M heterodisulfide reductase (Hdr), requiring for the final reaction steps of methanogenic pathway, is divided into two types: cytoplasmic HdrABC in most methanogens and membrane-bound HdrED in Methanosarcina species. In methanotrophs and methyltrophs methane is oxidized to form formaldehyde, which is at the diverging point for further oxidation to CO2 for energy source and assimilation for biosynthesis. There are three pathways that convert formaldehyde to C2 or C3 compounds: serine pathway, ribulose monophosphate pathway, and xylulose monophosphate pathway. The first two pathways are found in prokaryotes and the third is found in yeast. As a special case of methylotrophs, various amines can be used as carbon sources in trimethylamine metabolism.

## Serine biosynthesis, glycerate-3P => serine (module M00020, complete in this genome)
1) 3-Phospho-D-glycerate => 3-Phosphonooxypyruvate. 3-Phospho-D-glycerate + NAD+ <=> 3-Phosphonooxypyruvate + NADH + H+ (R01513, EC 1.1.1.95). Catalysed by D-3-phosphoglycerate dehydrogenase / 2-oxoglutarate reductase: serA (FE374_06500), FE374_10280.
2) 3-Phosphonooxypyruvate => O-Phospho-L-serine. O-Phospho-L-serine + 2-Oxoglutarate <=> 3-Phosphonooxypyruvate + L-Glutamate (R04173, EC 2.6.1.52). Catalysed by phosphoserine aminotransferase: FE374_03000.
3) O-Phospho-L-serine => L-Serine. O-Phospho-L-serine + H2O <=> L-Serine + Orthophosphate (R00582, EC 3.1.3.3). Catalysed by phosphoserine phosphatase: serB (FE374_07135).

## F420 biosynthesis, archaea (module M00378, partly present)
1) 5-Amino-6-(1-D-ribitylamino)uracil => 5-Amino-5-(4-hydroxybenzyl)-6-(D-ribitylimino)-5,6-dihydrouracil. Reaction R12161. No gene is listed for this step.
2) 5-Amino-5-(4-hydroxybenzyl)-6-(D-ribitylimino)-5,6-dihydrouracil => 7,8-Didemethyl-8-hydroxy-5-deazariboflavin. Reaction R12162. No gene is listed for this step.
3) New starting compound: (2S)-2-Phospholactate => (2S)-Lactyl-2-diphospho-5'-guanosine. (2S)-2-Phospholactate + GTP <=> (2S)-Lactyl-2-diphospho-5'-guanosine + Diphosphate (R09397, EC 2.7.7.68). Catalysed by 2-phospho-L-lactate/phosphoenolpyruvate guanylyltransferase: cofC (FE374_01135).
4) (2S)-Lactyl-2-diphospho-5'-guanosine + 7,8-Didemethyl-8-hydroxy-5-deazariboflavin => Coenzyme F420-0. 7,8-Didemethyl-8-hydroxy-5-deazariboflavin + (2S)-Lactyl-2-diphospho-5'-guanosine <=> Coenzyme F420-0 + GMP (R09398, EC 2.7.8.28). Catalysed by LPPG:FO 2-phospho-L-lactate transferase: FE374_01130.
5) Coenzyme F420-0 => Coenzyme F420-1. Coenzyme F420-0 + GTP + L-Glutamate <=> Coenzyme F420-1 + GDP + Orthophosphate (R09399, EC 6.3.2.31). Catalysed by dehydro coenzyme F420 reductase / coenzyme F420-0:L-glutamate ligase / coenzyme F420-1:gamma-L-glutamate ligase: cofE (FE374_05890).
6) Coenzyme F420-1 => Coenzyme F420. Coenzyme F420-1 + GTP + L-Glutamate <=> Coenzyme F420 + GDP + Orthophosphate (R09400, EC 6.3.2.34). Catalysed by dehydro coenzyme F420 reductase / coenzyme F420-0:L-glutamate ligase / coenzyme F420-1:gamma-L-glutamate ligase: cofE.

## Formaldehyde assimilation, ribulose monophosphate pathway (module M00345, partly present)
1) D-Ribulose 5-phosphate + Formaldehyde => D-arabino-Hex-3-ulose 6-phosphate. Reaction R05338. No gene is listed for this step.
2) D-arabino-Hex-3-ulose 6-phosphate => D-Fructose 6-phosphate. Reaction R05339. No gene is listed for this step.
3) D-Fructose 6-phosphate => D-Fructose 1,6-bisphosphate. ATP + D-Fructose 6-phosphate <=> ADP + D-Fructose 1,6-bisphosphate (R00756, EC 2.7.1.11). Catalysed by ATP-dependent phosphofructokinase / diphosphate-dependent phosphofructokinase: FE374_02295.
4) D-Fructose 1,6-bisphosphate <=> D-Glyceraldehyde 3-phosphate. D-Fructose 1,6-bisphosphate <=> Glycerone phosphate + D-Glyceraldehyde 3-phosphate (R01068, EC 4.1.2.13). Catalysed by fructose-bisphosphate aldolase, class II: fbaA (FE374_17235).

## Further reactions
  Glycine => L-Serine. 5,10-Methylenetetrahydrofolate + Glycine + H2O <=> Tetrahydrofolate + L-Serine (R00945, EC 2.1.2.1). Catalysed by glycine hydroxymethyltransferase: FE374_15190.
  2-Phospho-D-glycerate <=> Phosphoenolpyruvate. 2-Phospho-D-glycerate <=> Phosphoenolpyruvate + H2O (R00658, EC 4.2.1.11). Catalysed by enolase 1/2/3: FE374_04175.
  Phosphoenolpyruvate => Oxaloacetate. Orthophosphate + Oxaloacetate <=> H2O + Phosphoenolpyruvate + CO2 (R00345, EC 4.1.1.31). Catalysed by phosphoenolpyruvate carboxylase: FE374_05410.
  Oxaloacetate => (S)-Malate. (S)-Malate + NAD+ <=> Oxaloacetate + NADH + H+ (R00342, EC 1.1.1.37). Catalysed by malate dehydrogenase: FE374_15225.
  Acetate <=> Acetyl phosphate. ATP + Acetate <=> ADP + Acetyl phosphate (R00315, EC 2.7.2.1). Catalysed by acetate kinase: FE374_15415.
  Acetyl phosphate <=> Acetyl-CoA. Acetyl-CoA + Orthophosphate <=> CoA + Acetyl phosphate (R00230, EC 2.3.1.8). Catalysed by phosphate acetyltransferase: FE374_15410.
  Acetate <=> Acetyl-CoA. ATP + Acetate + CoA <=> AMP + Diphosphate + Acetyl-CoA (R00235, EC 6.2.1.1). Catalysed by acetyl-CoA synthetase: acs (FE374_02025).
  (2R)-3-Sulfolactate => 3-Sulfopyruvate. (2R)-3-Sulfolactate + NAD+ <=> 3-Sulfopyruvate + NADH + H+ (R07136, EC 1.1.1.37). Catalysed by malate dehydrogenase: FE374_15225.
  L-Serine => 5,10-Methylenetetrahydromethanopterin. L-Serine + 5,6,7,8-Tetrahydromethanopterin <=> 5,10-Methylenetetrahydromethanopterin + Glycine + H2O (R09099, EC 2.1.2.1). Catalysed by glycine hydroxymethyltransferase: FE374_15190.
  2-Phospho-D-glycerate <=> 3-Phospho-D-glycerate (R01518, EC 5.4.2.11). Catalysed by 2,3-bisphosphoglycerate-dependent phosphoglycerate mutase: FE374_02200.
  Phosphoenolpyruvate => Enolpyruvoyl-2-diphospho-5'-guanosine. Phosphoenolpyruvate + GTP <=> Enolpyruvoyl-2-diphospho-5'-guanosine + Diphosphate (R12646, EC 2.7.7.105). Catalysed by 2-phospho-L-lactate/phosphoenolpyruvate guanylyltransferase: cofC.
  Enolpyruvoyl-2-diphospho-5'-guanosine + 7,8-Didemethyl-8-hydroxy-5-deazariboflavin => Dehydro coenzyme F420-0. Enolpyruvoyl-2-diphospho-5'-guanosine + 7,8-Didemethyl-8-hydroxy-5-deazariboflavin <=> GMP + Dehydro coenzyme F420-0 (R12648, EC 2.7.8.28). Catalysed by LPPG:FO 2-phospho-L-lactate transferase: FE374_01130.
  Dehydro coenzyme F420-0 => Coenzyme F420-0. Coenzyme F420-0 + FMN <=> Dehydro coenzyme F420-0 + Reduced FMN (R12720, EC 1.3.8.17). Catalysed by dehydro coenzyme F420 reductase / coenzyme F420-0:L-glutamate ligase / coenzyme F420-1:gamma-L-glutamate ligase: cofE.
  Formate => CO2. Formate + NAD+ <=> H+ + CO2 + NADH (R00519, EC 1.17.1.9). Catalysed by formate dehydrogenase major subunit: FE374_15650; formate dehydrogenase iron-sulfur subunit: FE374_15645.
  Acetyl-CoA => Pyruvate. 2 Reduced ferredoxin + Acetyl-CoA + CO2 + 2 H+ <=> 2 Oxidized ferredoxin + Pyruvate + CoA (R01196, EC 1.2.7.1). Catalysed by pyruvate ferredoxin oxidoreductase alpha subunit: porA (FE374_07260); pyruvate ferredoxin oxidoreductase beta subunit: FE374_07265; pyruvate ferredoxin oxidoreductase gamma subunit: FE374_07255.
  Pyruvate => Phosphoenolpyruvate. ATP + Pyruvate + H2O <=> AMP + Phosphoenolpyruvate + Orthophosphate (R00199, EC 2.7.9.2). Catalysed by pyruvate, water dikinase: FE374_00875.
  Formaldehyde => Formate. Formaldehyde + NAD+ + H2O <=> Formate + NADH + H+ (R00604, EC 1.2.1.46). Catalysed by glutathione-independent formaldehyde dehydrogenase: fdhA (FE374_15635).

## Compounds on the reference map, across all species
CO2; Pyruvate; Acetyl-CoA; Acetate; Oxaloacetate; Glycine; Glyoxylate; Formate; L-Serine; Formaldehyde; Phosphoenolpyruvate; L-Tyrosine; D-Fructose 6-phosphate; Tetrahydrofolate; Glycerone phosphate; D-Glyceraldehyde 3-phosphate; Methanol; 5,10-Methylenetetrahydrofolate; (S)-Malate; Hydroxypyruvate; Glycerone; 3-Phospho-D-glycerate; D-Ribulose 5-phosphate; Methylamine; Acetyl phosphate; D-Xylulose 5-phosphate; CO; D-Glycerate; 2-Oxoadipate; D-Fructose 1,6-bisphosphate; Tyramine; Dimethylamine; Trimethylamine; Sulfoacetaldehyde; 2-Phospho-D-glycerate; Methanofuran; Coenzyme F420; Formylmethanofuran; O-Phospho-L-serine; S-Formylglutathione; N-Methyl-L-glutamate; Reduced coenzyme F420; Trimethylamine N-oxide; 5,6,7,8-Tetrahydromethanopterin; 5-Formyl-5,6,7,8-tetrahydromethanopterin; Methane; 3-Phosphonooxypyruvate; Coenzyme M; 2-(Methylthio)ethanesulfonate; 5,10-Methenyltetrahydromethanopterin; L-Malyl-CoA; 5,10-Methylenetetrahydromethanopterin; 5-Methyl-5,6,7,8-tetrahydromethanopterin; Coenzyme B; 5-Amino-6-(1-D-ribitylamino)uracil; Coenzyme M 7-mercaptoheptanoylthreonine-phosphate heterodisulfide; 3-Sulfopyruvate; D-arabino-Hex-3-ulose 6-phosphate; (2R)-O-Phospho-3-sulfolactate; (2R)-3-Sulfolactate; S-(Hydroxymethyl)glutathione; (R)-(Homo)2-citrate; 2-Oxopimelate; 2-Oxosuberate; 7-Oxoheptanoic acid; 7-Mercaptoheptanoic acid; 7-Mercaptoheptanoylthreonine; (-)-threo-Iso(homo)2-citrate; (R)-(Homo)3-citrate; (-)-threo-Iso(homo)3-citrate; 5-Methyl-H4SPT; Tetrahydrosarcinapterin; Coenzyme F420-3; Coenzyme F420-1; Coenzyme F420-0; 7,8-Didemethyl-8-hydroxy-5-deazariboflavin; (2S)-Lactyl-2-diphospho-5'-guanosine; (2S)-2-Phospholactate; cis-(Homo)2-aconitate; cis-(Homo)3-aconitate; gamma-Glutamyltyramine; (5-Formylfuran-3-yl)methyl phosphate; [5-(Aminomethyl)furan-3-yl]methyl phosphate; [5-(Aminomethyl)furan-3-yl]methyl diphosphate; (4-{4-[2-(gamma-L-Glutamylamino)ethyl]phenoxymethyl}furan-2-yl)methanamine; 5-Amino-5-(4-hydroxybenzyl)-6-(D-ribitylimino)-5,6-dihydrouracil; Dehydro coenzyme F420-0; Enolpyruvoyl-2-diphospho-5'-guanosine

## Modules complete in this genome
  Serine biosynthesis, glycerate-3P => serine (M00020)

## Related pathways
  Glycolysis / Gluconeogenesis; Pentose phosphate pathway; Glycine, serine and threonine metabolism; Lysine biosynthesis; Glyoxylate and dicarboxylate metabolism; Other carbon fixation pathways; Riboflavin metabolism; Folate biosynthesis; Nitrogen metabolism; Sulfur metabolism
